Exchange and demand reactions in Paeniglutamicibacter antarcticus W2
Subsystem of EMBL GEMs Paeniglutamicibacter antarcticus W2, a genome-scale metabolic model of Paeniglutamicibacter antarcticus W2. It holds 150 reactions.

Boundary reactions, extracellular space, both ways: D-Glucose; H2O; H+; 2-Phosphoglycolate; L-Leucine; 3 Hydroxyphenylacetic acid; 3-Oxoadipate; 4-Hydroxybenzoate; L-Alanine; Chloride; L-Arabinose; L Arabinitol; 4-Aminobutanoate; Acetoacetate; Acetaldehyde; Choline; Phosphate; R Acetoin; Acetyl-cystine-bimane; Ammonium; Adenine; 2-Oxoglutarate; L-Malate; D-Alanyl-D-alanine; L-Asparagine; D-Alanine; L-Glutamine; Glycine; L-Serine; L-Threonine; L-Arginine; Cys-Gly; Maltose; N-Acetyl-D-glucosamine(anhydrous)N-Acetylmuramic acid; D Arabinose; Fe3+; L-Lysine; Ornithine; L-Aspartate; L-Phenylalanine; Arsenite; Arsenate; Potassium; L-Proline; Beta-Alanine; Bimane; Butanesulfonate; Butyrate (n-C4:0); Benzoate; Calcium; Citrate; Magnesium; Mn2+; Co2+; Zinc; Succinate; CO2; L-Carnitine; Cu2+; O2; L-Glutamate; Cytidine; Diacetyl; Decanoate (n-C10:0); D-Lactate; Deoxyribose; D-Serine; Ethanolamine; Ethanesulfonate; Fe2+; Fe-enterobactin; Folate; D-Fructose; Fumarate; Sn-Glycero-3-phosphoethanolamine; D-Galactose; D-Galactarate; D-Gluconate; D Gluconate; D-Glucarate; D-Glucuronate; Glycerol 3-phosphate; D-Glyceraldehyde; Glycine betaine; Glycolate; Glycerol; Guanine; Hydrogen sulfide; 3-hydroxycinnamic acid; Protoheme; Hexanesulfonate; L-Histidine; 4-Hydroxyphenylacetate; 3-(3-hydroxy-phenyl)propionate; Hypoxanthine; Taurine; Isocitrate; L-Isoleucine; Isethionate; Lactose; L-Lactate; Laminaribiose; Laminarin (n=30 repeat units, beta -1,3 glc); Maltoheptaose; Two linked disacharide pentapeptide murein units (uncrosslinked, middle of chain); Two disacharide linked murein units, pentapeptide crosslinked tetrapeptide (A2pm->D-ala) (middle of chain); Two disacharide linked murein units, pentapeptide corsslinked tripeptide (A2pm->A2pm) (middle of chain); Three linked disacharide pentapeptide murein units (uncrosslinked, middle of chain); Three disacharide linked murein units (pentapeptide crosslinked tetrapeptide (A2pm->D-ala) tetrapeptide corsslinked tetrapeptide (A2pm->D-ala)) (middle of chain); Melibiose; L-Methionine; L Methionine S oxide; S-Methyl-L-methionine; Molybdate; Undecaprenyl-diphospho-N-acetylmuramoyl-(N-acetylglucosamine)-L-ala-D-glu-meso-2,6-diaminopimeloyl-D-ala-D-ala; Undecaprenyl diphosphate; Methanesulfonate; Nitrite; UMP; Nitrate; Nitric oxide; Octanoate (n-C8:0); (R)-Pantothenate; Phenylpropanoate; L-Prolinylglycine; Putrescine; Sulfate; Urate; L-Tryptophan; L-Tyrosine; L-Valine; Spermidine; Urea; D-Ribose; L-Rhamnose; Salmochelin-S4; D-Sorbitol; Shikimate; Sulfur; Sulfoacetate; D-tartrate; Thiamin; Thymidine; Thymine; Trehalose; Uracil; Vanillate; Xanthosine.

Boundary reactions, cytosol, leaves the system: Bis-molybdopterin guanine dinucleotide; (2R,4S)-2-methyl-2,3,3,4-tetrahydroxytetrahydrofuran.